DTMP biosynthesis via salvage pathway in Roseivivax jejudonensis

Class: Pyrimidine metabolism. Proteins placed by automatic annotation (unreviewed entries).

Sub-pathway: dTMP from thymine
Step 1 of 2: thymidine phosphorylase (EC 2.4.2.4); pyrimidine-nucleoside phosphorylase (EC 2.4.2.2). Genes: deoA (ROJ8625_02369, A0A1X6ZEA4)
  thymidine + phosphate = 2-deoxy-alpha-D-ribose 1-phosphate + thymine [RHEA:16037]
